A KEGG organism pathway
Organism: Dinoponera quadriceps (Eukaryotes > Animals > Insects > Hymenoptera)
Genes are placed on KEGG's reference pathway by orthology. The organism may not use every step.

[Interactions and regulation (reference wiring, genes placed by orthology)]
por activates Wnt10 group (Wnt10, wg, 106748334 [WNT4], 106747834 [WNT5], 106746483 [WNT6], 106741954 [WNT7], 106744703 [WNT11]).
Wnt10 group activates fz2 group (fz2, fz, 106749594 [FZD4], 106745009 [FZD9_10]) and arr.
arr binds fz2 group.
fz2 group acts indirectly on dsh.
dsh inhibits 106748316 [GSK3B].
dsh binds CkIIalpha/CkIIbeta.
106748316 [GSK3B] inhibits 106747472 [CTNNB1] by phosphorylation.
106747472 [CTNNB1] activates 106742176 [TCF7L2].
106742176 [TCF7L2] induces expression of Jra and CycD.
Notum inhibits Wnt10 group.
Pka-C1/106748261 [PKA] binds Psn.
Pka-C1/106748261 [PKA] inhibits 106748316 [GSK3B].
Pka-C1/106748261 [PKA] phosphorylates 106747472 [CTNNB1].
Psn activates 106747472 [CTNNB1].
106742369 [CSNK1A]/106750275 [CSNK1A] binds Axn and 106747472 [CTNNB1].
Axn binds dsh, 106748316 [GSK3B], 106741609 [APC] and 106747472 [CTNNB1].
106741609 [APC] binds 106747472 [CTNNB1] and dsh.
106752216 [MAP3K7] phosphorylates nmo.
nmo inhibits 106742176 [TCF7L2] by phosphorylation.
Sirt1 inhibits 106747472 [CTNNB1].
pont binds 106742176 [TCF7L2] and 106747472 [CTNNB1].
Med/106750394 [SMAD4] activates 106742176 [TCF7L2].
106745814 [EP300] binds 106742176 [TCF7L2].
shf inhibits Wnt10 group.
106742371 [BAMBI] activates arr and fz2 group by binding.
106742371 [BAMBI] activates dsh.
106745841 [APCDD1] inhibits Wnt10 group and arr.
nkd activates dsh.
nkd inhibits dsh.
dsh acts indirectly on Rac1/Mtl/106744056 [RAC1].
dsh binds Vang and 106744525 [PRICKLE].
106744525 [PRICKLE] binds Vang.
Rac1/Mtl/106744056 [RAC1] activates bsk.
106741609 [APC] binds SkpA.
SkpA binds ebi.
ebi binds 106741609 [APC].
ebi ubiquitinates 106747472 [CTNNB1].
106741682 [SIAH1] binds 106749954 [CACYBP] and 106747472 [CTNNB1].
106749954 [CACYBP] binds SkpA.
slmb ubiquitinates 106747472 [CTNNB1].
slmb binds SkpA.
SkpA binds Cul1.
Cul1 binds Roc1a.
CtBP inhibits 106742176 [TCF7L2].
gro/106745170 [GRO]/106745175 [GRO] inhibits 106742176 [TCF7L2].
p120ctn inhibits 106742176 [TCF7L2].
DAAM binds dsh.
106744703 [WNT11] activates fz2 group.
fz2 group binds dlp, Ror and dnt/106748152 [RYK].
106747834 [WNT5] activates fz2 group.
fz2 group acts indirectly on 106751003 [PLCB]/106740960 [PLCB]/106744037 [PLCB].
106751003 [PLCB]/106740960 [PLCB]/106744037 [PLCB] is linked to CaMKII, 106744500 [PPP3C]/106747742 [PPP3R] and Pkc53E via Calcium cation.

[Genes]
por (106747608): protein-serine O-palmitoleoyltransferase porcupine [K00181; EC 2.3.1.250]
wg (106746498): protein Wnt-1 [K03209]
106748334: protein Wnt-1-like [K00408]
106747834: protein Wnt-5b-like [K00444]
106746483: protein Wnt-6-like isoform X1 [K00445]
106741954: protein Wnt-7b-like isoform X1 [K00572]
Wnt10 (106746482): protein Wnt-10a [K01357]
106744703: protein Wnt-11b-2-like [K01384]
Notum (106747047): palmitoleoyl-protein carboxylesterase NOTUM [K19882; EC 3.1.1.98]
shf (106743713): protein shifted-like [K01691]
dally (106743473): division abnormally delayed protein isoform X1 [K02306]
rk (106749186): lutropin-choriogonadotropic hormone receptor isoform X1 [K08399]
fz (106750175): frizzled-7 [K02432]
106749594: frizzled-4 [K02354]
fz2 (106744418): frizzled-2 isoform X1 [K02375]
106745009: frizzled-9-like [K02842]
arr (106743599): low-density lipoprotein receptor-related protein 6 [K03068]
106742371: BMP and activin membrane-bound inhibitor homolog [K10162]
106745841: uncharacterized protein LOC106745841 [K25812]
dsh (106743681): segment polarity protein dishevelled homolog DVL-3 isoform X1 [K02353]
CkIIalpha (106747739): casein kinase II subunit alpha isoform X1 [K03097; EC 2.7.11.1]
CkIIbeta (106749877): casein kinase II subunit beta isoform X1 [K03115]
nkd (106749392): protein naked cuticle homolog isoform X1 [K03213]
106748316: glycogen synthase kinase-3 beta-like isoform X1 [K03083; EC 2.7.11.26]
106747472: armadillo segment polarity protein isoform X1 [K02105]
Axn (106743662): axin-1 isoform X1 [K02157]
106741609: uncharacterized protein LOC106741609 isoform X1 [K02085]
106742369: casein kinase I isoform alpha-like isoform X1 [K08957; EC 2.7.11.1]
106750275: casein kinase I isoform alpha-like isoform X1 [K08957; EC 2.7.11.1]
106742176: uncharacterized protein LOC106742176 isoform X1 [K04491]
Cby (106743370): protein chibby homolog 1 [K23402]
106748020: colorectal mutant cancer protein isoform X1 [K26734]
Sirt1 (106741183): NAD-dependent protein deacetylase sirtuin-1 [K11411; EC 2.3.1.286]
CtBP (106740628): C-terminal-binding protein isoform X1 [K04496; EC 1.1.1.428]
gro (106745129): protein groucho-like isoform X1 [K04497]
106745170: protein groucho-1-like isoform X1 [K04497]
106745175: protein groucho-1-like isoform X1 [K04497]
p120ctn (106740836): catenin delta-2 isoform X1 [K23491]
106745814: CREB-binding protein isoform X1 [K04498; EC 2.3.1.48]
pont (106745230): ruvB-like 1 [K04499; EC 5.6.2.4]
106750394: mothers against decapentaplegic homolog 4-like [K04501]
Med (106746140): mothers against decapentaplegic homolog 4-like [K04501]
Smox (106747646): mothers against decapentaplegic homolog 3 [K23605]
106752216: mitogen-activated protein kinase kinase kinase 7-like [K04427; EC 2.7.11.25]
nmo (106747450): serine/threonine-protein kinase NLK [K04468; EC 2.7.11.24]
Jra (106744297): transcription factor AP-1 [K04448]
CycD (106748961): G1/S-specific cyclin-D2 [K10151]
Psn (106740993): presenilin-1 [K04505; EC 3.4.23.-]
106748261: cAMP-dependent protein kinase catalytic subunit beta-like [K04345; EC 2.7.11.11]
Pka-C1 (106743994): cAMP-dependent protein kinase catalytic subunit [K04345; EC 2.7.11.11]
106741682: E3 ubiquitin-protein ligase SIAH1-like [K04506; EC 2.3.2.27]
106749954: calcyclin-binding protein [K04507]
SkpA (106749170): S-phase kinase-associated protein 1 [K03094]
ebi (106740991): F-box-like/WD repeat-containing protein TBL1XR1 [K04508]
slmb (106749764): beta-TrCP isoform X1 [K03362]
Cul1 (106748601): cullin-1 [K03347]
Roc1a (106740675): RING-box protein 1A [K03868; EC 2.3.2.32]
dlp (106743232): glypican-6 isoform X1 [K08110]
Ror (106747455): tyrosine-protein kinase transmembrane receptor Ror isoform X1 [K05122; EC 2.7.10.1]
dnt (106748288): tyrosine-protein kinase Dnt [K05128; EC 2.7.10.1]
106748152: tyrosine-protein kinase Drl-like [K05128; EC 2.7.10.1]
Vang (106741678): vang-like protein 1 [K04510]
106744525: protein prickle-like isoform X1 [K04511]
DAAM (106745755): disheveled-associated activator of morphogenesis 1 isoform X1 [K04512]
106744056: ras-like GTP-binding protein RhoL [K04392]
Rac1 (106742160): ras-related protein Rac1 [K04392]
Mtl (106741383): ras-related C3 botulinum toxin substrate 1 [K04392]
bsk (106748609): stress-activated protein kinase JNK isoform X1 [K04440; EC 2.7.11.24]
106751003: 1-phosphatidylinositol 4,5-bisphosphate phosphodiesterase classes I and II-like [K05858; EC 3.1.4.11]
106740960: 1-phosphatidylinositol 4,5-bisphosphate phosphodiesterase-like isoform X1 [K05858; EC 3.1.4.11]
106744037: 1-phosphatidylinositol 4,5-bisphosphate phosphodiesterase-like [K05858; EC 3.1.4.11]
CaMKII (106742123): calcium/calmodulin-dependent protein kinase type II alpha chain isoform X1 [K04515; EC 2.7.11.17]
106744500: serine/threonine-protein phosphatase 2B catalytic subunit 2-like isoform X1 [K04348; EC 3.1.3.16]
106747742: calcineurin subunit B type 2 [K06268]
Pkc53E (106742962): protein kinase C, brain isozyme isoform X1 [K02677; EC 2.7.11.13]

The pathway described above: Wnt signaling pathway - Dinoponera quadriceps
KEGG pathway dqu04310
Class: Environmental Information Processing > Signal transduction
